MapMan bin: Vesicle trafficking > endocytic trafficking > Retromer-mediated protein recycling > BLOC-1 regulatory complex > component BLOS2
Species: Schrenkiella parvula
Database: MapMan bin assignment (PLAZA 5.0)
Identifier: 22.4.2.4.2
Parent bin: Vesicle trafficking > endocytic trafficking > Retromer-mediated protein recycling > BLOC-1 regulatory complex

Genes assigned to this bin (1):
- Sp2g19860
